# Ether lipid metabolism - Pectobacterium peruviense
KEGG pathway ppeu00565
Organism: Pectobacterium peruviense (Prokaryotes > Bacteria > Enterobacteria > Pectobacterium)
Genes are placed on KEGG's reference pathway by orthology. The organism may not use every step.
Class: Metabolism > Lipid metabolism

[Reactions]
  O-1-Alk-1-enyl-2-acyl-sn-glycero-3-phosphoethanolamine => 1-(1-Alkenyl)-sn-glycero-3-phosphoethanolamine. O-1-Alk-1-enyl-2-acyl-sn-glycero-3-phosphoethanolamine + H2O <=> 1-(1-Alkenyl)-sn-glycero-3-phosphoethanolamine + Carboxylate (R07379, EC 3.1.1.4). Catalysed by phospholipase A1/A2: pldA (DUT67_01605).
  1-Radyl-2-acyl-sn-glycero-3-phosphocholine => 1-Organyl-2-lyso-sn-glycero-3-phosphocholine. 1-Radyl-2-acyl-sn-glycero-3-phosphocholine + H2O <=> 1-Organyl-2-lyso-sn-glycero-3-phosphocholine + Carboxylate (R07387, EC 3.1.1.4). Catalysed by phospholipase A1/A2: pldA.
